DNA replication in Loigolactobacillus rennini DSM 20253

Class: Genetic information processing. Proteins placed by automatic annotation (unreviewed entries).

Member: ribonucleoside-diphosphate reductase (EC 1.17.4.1). Genes: FC24_GL002205 (A0A0R2CTW5), FC24_GL002206 (A0A0R2CUR9)
  a 2'-deoxyribonucleoside 5'-diphosphate + [thioredoxin]-disulfide + H2O = a ribonucleoside 5'-diphosphate + [thioredoxin]-dithiol [RHEA:23252]
